2-deoxy-D-ribose 1-phosphate degradation in Hymenolepis diminuta

Class: Carbohydrate degradation. Proteins placed by automatic annotation (unreviewed entries).

Sub-pathway: D-glyceraldehyde 3-phosphate and acetaldehyde from 2-deoxy-alpha-D-ribose 1-phosphate
Step 2 of 2: deoxyribose-phosphate aldolase (EC 4.1.2.4). Genes: WMSIL1_LOCUS13391 (A0A564Z973)
  2-deoxy-D-ribose 5-phosphate = D-glyceraldehyde 3-phosphate + acetaldehyde [RHEA:12821]
